L-lysine degradation via saccharopine pathway in Marinobacter salinexigens

Class: Amino-acid degradation. Proteins placed by automatic annotation (unreviewed entries).

Sub-pathway: glutaryl-CoA from L-lysine
Step 6 of 6: dihydrolipoyllysine-residue succinyltransferase (EC 2.3.1.61). Genes: odhB (FWJ25_10875, A0A5B0VHN7)
  N(6)-[(R)-dihydrolipoyl]-L-lysyl-[protein] + succinyl-CoA = N(6)-[(R)-S(8)-succinyldihydrolipoyl]-L-lysyl-[protein] + CoA [RHEA:15213]
